Phospholipid biosynthesis in Ammonifex degensii KC4

Genome GCF_000024605.1 (Clostridia); 2 of 8 orthologous groups present.

- PlsC, 1-acyl-sn-glycerol-3-phosphate acyltransferase (COG0204; EC 2.3.1.51): ADEG_RS05795 (WP_015739142.1, 192 aa)
  a 1-acyl-sn-glycero-3-phosphate + an acyl-CoA = a 1,2-diacyl-sn-glycero-3-phosphate + CoA
- Cls, Phosphatidylserine/phosphatidylglycerophosphate/cardiolipin synthase (COG1502; EC 2.7.8.8): ADEG_RS00275 (WP_169302508.1, 135 aa)
  a CDP-1,2-diacyl-sn-glycerol + L-serine = a 1,2-diacyl-sn-glycero-3-phospho-L-serine + CMP + H(+)
Not found in this genome: PlsB (COG2937), CdsA (COG0575), Psd (COG0688), PgsA (COG0558), PgpA (COG1267), PgpB (COG0671)
